Gluconeogenesis in Legionella drozanskii LLAP-1

Class: Carbohydrate biosynthesis. Proteins placed by automatic annotation (unreviewed entries).

Member: pyruvate, water dikinase (EC 2.7.9.2). Genes: ppsA (Ldro_2588, A0A0W0SPX0)
  pyruvate + ATP + H2O = phosphoenolpyruvate + AMP + phosphate + 2 H(+) [RHEA:11364]
Member: glucose-6-phosphate isomerase (EC 5.3.1.9). Genes: pgi (Ldro_2559, A0A0W0SPW0), gpi (Ldro_1856, A0A0W0SQB3)
  alpha-D-glucose 6-phosphate = beta-D-fructose 6-phosphate [RHEA:11816]
Member: triose-phosphate isomerase (EC 5.3.1.1). Genes: tpiA (Ldro_1594, A0A0W0SX75)
  D-glyceraldehyde 3-phosphate = dihydroxyacetone phosphate [RHEA:18585]
